Organism: Onishia taeanensis. Proteins placed by automatic annotation (unreviewed entries).

Sub-pathway: dimethylallyl diphosphate from (2E)-4-hydroxy-3-methylbutenyl diphosphate
Step 1 of 1: 4-hydroxy-3-methylbut-2-enyl diphosphate reductase (EC 1.17.7.4). Genes: ispH (SAMN05216571_11122, A0A1G7TMR1)
  isopentenyl diphosphate + 2 oxidized [2Fe-2S]-[ferredoxin] + H2O = (2E)-4-hydroxy-3-methylbut-2-enyl diphosphate + 2 reduced [2Fe-2S]-[ferredoxin] + 2 H(+) [RHEA:24488]
  dimethylallyl diphosphate + 2 oxidized [2Fe-2S]-[ferredoxin] + H2O = (2E)-4-hydroxy-3-methylbut-2-enyl diphosphate + 2 reduced [2Fe-2S]-[ferredoxin] + 2 H(+) [RHEA:24825]

Pathway: dimethylallyl diphosphate biosynthesis (isoprenoid biosynthesis) in Onishia taeanensis.
